# Teichoic acid biosynthesis - Methanobacterium subterraneum
KEGG pathway msub00552
Organism: Methanobacterium subterraneum (Prokaryotes > Archaea > Methanobacteriota > Methanobacterium)
Genes are placed on KEGG's reference pathway by orthology. The organism may not use every step.
Class: Metabolism > Glycan biosynthesis and metabolism

Teichoic acids (TAs) are a class of cell surface glycopolymers found in the cell wall of Gram-positive bacteria. They are anionic polymers consisting of glycerol phosphate (GroP) or ribitol phosphate (RboP) repeat units linked by phosphodiester bonds. There are two types of teichoic acids: wall teichoic acid (WTA), which is attached to peptidoglycan by a disaccharide linkage unit, and lipoteichoic acid (LTA), which is attached to the plasma membrane by the Glc-DAG anchor. The repat units of both WTA and LTA may further be modified by glycosyl residues and/or D-alanine esters, generating structural variations.

Reactions:
di-trans,poly-cis-Undecaprenyl diphosphate => di-trans,poly-cis-Undecaprenyl phosphate. di-trans,poly-cis-Undecaprenyl diphosphate + H2O <=> di-trans,poly-cis-Undecaprenyl phosphate + Orthophosphate (R05627, EC 3.6.1.27). Catalysed by undecaprenyl-diphosphatase: BK009_09570.
UDP-N-acetyl-D-glucosamine + di-trans,poly-cis-Undecaprenyl phosphate => N-Acetyl-alpha-D-glucosaminyl-diphospho-ditrans,octacis-undecaprenol. UDP-N-acetyl-D-glucosamine + di-trans,poly-cis-Undecaprenyl phosphate <=> N-Acetyl-alpha-D-glucosaminyl-diphospho-ditrans,octacis-undecaprenol + UMP (R12859, EC 2.7.8.33). Catalysed by UDP-GlcNAc:undecaprenyl-phosphate/decaprenyl-phosphate GlcNAc-1-phosphate transferase: BK009_11550.
(GlcNAc)1 (Gro)2 (ManNAc)1 (Rib-ol)1 (*)1 (P)3 (PP-Und)1 + UDP-N-acetyl-D-glucosamine => beta-O-GlcNAcylated WTA. n UDP-N-acetyl-D-glucosamine + G13173 <=> n UDP + beta-O-GlcNAcylated WTA (R12872, EC 2.4.1.355). Catalysed by poly(ribitol-phosphate) beta-N-acetylglucosaminyltransferase: BK009_06240.

Other genes on the map:
BK009_06195: hypothetical protein [K01005; EC 2.7.8.-]
